Purine synthesis in Bifidobacterium pullorum LMG 21816
Subsystem of AGORA2 Bifidobacterium pullorum LMG 21816, a genome-scale metabolic model of Bifidobacterium pullorum LMG 21816, version 2.01. It holds 7 reactions and 8 genes.

1. Glutamine Phosphoribosyldiphosphate Amidotransferase, EC 2.4.2.14
   L-glutamine + H2O + 5-Phospho-alpha-D-ribose 1-diphosphate => L-glutamate + Diphosphate + 5-Phospho-beta-D-ribosylamine  (cytosol)
   Genes: BPULL_RS04390

2. phosphoribosylglycinamide synthetase, EC 6.3.4.13
   ATP + Glycine + 5-Phospho-beta-D-ribosylamine => ADP + N1-(5-Phospho-D-ribosyl)glycinamide + H+ + phosphate  (cytosol)
   Genes: BPULL_RS04400

3. GAR transformylase-T, EC 2.1.2.-
   ATP + Formate + N1-(5-Phospho-D-ribosyl)glycinamide => ADP + N2-Formyl-N1-(5-phospho-D-ribosyl)glycinamide + H+ + phosphate  (cytosol)
   Genes: BPULL_RS04325

4. Phosphoribosylformylglycinamidine Synthase, EC 6.3.5.3
   ATP + N2-Formyl-N1-(5-phospho-D-ribosyl)glycinamide + L-glutamine + H2O => ADP + 2-(Formamido)-N1-(5-phospho-D-ribosyl)acetamidine + L-glutamate + H+ + phosphate  (cytosol)
   Genes: unknown gene and BPULL_RS04335 and BPULL_RS04335

5. phosphoribosylaminoimidazole synthase, EC 6.3.3.1
   ATP + 2-(Formamido)-N1-(5-phospho-D-ribosyl)acetamidine => ADP + 5-amino-1-(5-phospho-D-ribosyl)imidazole + 2 H+ + phosphate  (cytosol)
   Genes: BPULL_RS04395

6. Phosphoribosylaminoimidazole carboxylase, EC 4.1.1.21
   5-amino-1-(5-phospho-D-ribosyl)imidazole + ATP + Bicarbonate => 5-amino-1-(5-phospho-D-ribosyl)imidazole-4-carboxylate + ADP + H+ + phosphate  (cytosol)
   Genes: BPULL_RS04430 and BPULL_RS04435

7. phosphoribosylaminoimidazolesuccinocarboxamide synthase, EC 6.3.2.6
   5-amino-1-(5-phospho-D-ribosyl)imidazole-4-carboxylate + L-aspartate + ATP => (S)-2-[5-Amino-1-(5-phospho-D-ribosyl)imidazole-4-carboxamido]succinate + ADP + H+ + phosphate  (cytosol)
   Genes: BPULL_RS04330